Organism: Oryctolagus cuniculus. Proteins placed by automatic annotation (unreviewed entries).

Member. Genes: ENSOCUG00000006900.4 (A0A5F9C5M7)
  a ganglioside GD3 (d18:1(4E)) + CMP-N-acetyl-beta-neuraminate = a ganglioside GT3 (d18:1(4E)) + CMP + H(+) [RHEA:41764]
  a ganglioside GQ1c (d18:1(4E)) + CMP-N-acetyl-beta-neuraminate = a ganglioside GP1c (d18:1(4E)) + CMP + H(+) [RHEA:47592]
  a ganglioside GM1b (d18:1(4E)) + CMP-N-acetyl-beta-neuraminate = a ganglioside GD1c (d18:1(4E)) + CMP + H(+) [RHEA:47576]
  a ganglioside GD1a (d18:1(4E)) + CMP-N-acetyl-beta-neuraminate = a ganglioside GT1a (d18:1(4E)) + CMP + H(+) [RHEA:41768]
  a ganglioside GT1b (d18:1(4E)) + CMP-N-acetyl-beta-neuraminate = a ganglioside GQ1b (d18:1(4E)) + CMP + H(+) [RHEA:41772]
Other members. Genes: PIAS1 (G1SDP8), PDCD2L (G1SFH6), ENSOCUG00000006900.4 (G1SRY5), ENSOCUG00000008539.4 (G1SVC8), ENSOCUG00000026198.2 (G1TIE4)

Pathway: protein sumoylation (protein modification) in Oryctolagus cuniculus.
